One subsystem of EMBL GEMs Chitinimonas taiwanensis DSM 18899, a genome-scale metabolic model of Chitinimonas taiwanensis DSM 18899: 13 reactions and 11 genes.
The model file names no subsystems; reactions are grouped by the subsystem or pathway that their identifiers have in BiGG, VMH, KEGG or MetaCyc, so a group may be only a fragment of its pathway.

1. Sedoheptulose 1,7-bisphosphate D-glyceraldehyde-3-phosphate-lyase, EC 4.1.2.13
   Sedoheptulose 1,7-bisphosphate ⇌ Dihydroxyacetone phosphate + D-Erythrose 4-phosphate  (cytosol)
   Genes: WP_072426900.1

2. Transaldolase, EC 2.2.1.2
   Glyceraldehyde 3-phosphate + Sedoheptulose 7-phosphate ⇌ D-Erythrose 4-phosphate + D-Fructose 6-phosphate  (cytosol)
   Genes: WP_072428698.1

3. Transketolase, EC 2.2.1.1
   D-Erythrose 4-phosphate + D-Xylulose 5-phosphate ⇌ D-Fructose 6-phosphate + Glyceraldehyde 3-phosphate  (cytosol)
   Genes: WP_072426896.1

4. Transketolase, EC 2.2.1.1
   Alpha-D-Ribose 5-phosphate + D-Xylulose 5-phosphate ⇌ Glyceraldehyde 3-phosphate + Sedoheptulose 7-phosphate  (cytosol)
   Genes: WP_072426896.1

5. Glucose 6-phosphate dehydrogenase, EC 1.1.1.49
   D-Glucose 6-phosphate + NADP+ ⇌ 6-phospho-D-glucono-1,5-lactone + H+ + NADPH  (cytosol)
   Genes: WP_072429174.1

6. 6-phosphogluconolactonase, EC 3.1.1.31
   6-phospho-D-glucono-1,5-lactone + H2O → 6-Phospho-D-gluconate + H+  (cytosol)
   Genes: WP_072429173.1

7. 6-phosphogluconate dehydratase, EC 4.2.1.12
   6-Phospho-D-gluconate → 2-Dehydro-3-deoxy-D-gluconate 6-phosphate + H2O  (cytosol)
   Genes: WP_072429175.1

8. 2-dehydro-3-deoxy-phosphogluconate aldolase, EC 4.1.2.55
   2-Dehydro-3-deoxy-D-gluconate 6-phosphate → Glyceraldehyde 3-phosphate + Pyruvate  (cytosol)
   Genes: WP_072429176.1

9. Phosphogluconate dehydrogenase, EC 1.1.1.44
   6-Phospho-D-gluconate + NADP+ → CO2 + NADPH + D-Ribulose 5-phosphate  (cytosol)
   Genes: WP_072427172.1

10. Ribulose 5-phosphate 3-epimerase, EC 5.1.3.1
   D-Ribulose 5-phosphate ⇌ D-Xylulose 5-phosphate  (cytosol)
   Genes: WP_072430006.1

11. Ribose-5-phosphate isomerase, EC 5.3.1.6
   Alpha-D-Ribose 5-phosphate ⇌ D-Ribulose 5-phosphate  (cytosol)
   Genes: WP_072427638.1

12. Glucose 6 phosphate isomerase, EC 5.3.1.9
   D-Glucose 6-phosphate ⇌ Beta D glucose 6 phosphate  (cytosol)
   Genes: WP_072429170.1

13. Beta-D-Glucose-6-phosphate NADP+ 1-oxoreductase, EC 1.1.1.49
   NADP+ + Beta D glucose 6 phosphate → 6-phospho-D-glucono-1,5-lactone + H+ + NADPH  (cytosol)
   Genes: WP_072429174.1

Subsystem: Pentose phosphate pathway